Peroxisome - Atta cephalotes (leaf cutting ant)
KEGG pathway acep04146
Organism: Atta cephalotes (leaf cutting ant) (Eukaryotes > Animals > Insects > Hymenoptera)
The steps and any description are KEGG's general ones. This genome's genes are matched to them by orthology.
Class: Cellular Processes > Transport and catabolism

Peroxisomes are essential organelles that play a key role in redox signalling and lipid homeostasis. They contribute to many crucial metabolic processes such as fatty acid oxidation, biosynthesis of ether lipids and free radical detoxification. The biogenesis of peroxisomes starts with the early peroxins PEX3, PEX16 and PEX19 and proceeds via several steps. The import of membrane proteins into peroxisomes needs PEX19 for recognition, targeting and insertion via docking at PEX3. Matrix proteins in the cytosol are recognized by peroxisomal targeting signals (PTS) and transported to the docking complex at the peroxisomal membrane. Peroxisomes' deficiencies lead to severe and often fatal inherited peroxisomal disorders (PD). PDs are usually classified in two groups. The first group is disorders of peroxisome biogenesis which include Zellweger syndrome, and the second group is single peroxisomal enzyme deficiencies.

Interactions and regulation (reference wiring, genes placed by orthology)
* Key: -> activation, -| inhibition, => induced expression, =| repressed expression, --- binding, -+- dissociation, ..> indirect effect, -/- lost interaction, ... state change.
* Pex1 is linked to Pex6 (relation type not given)

Genes
* Pex16 (105617447): peroxisomal membrane protein PEX16 [K13335]
* Pex19 (105622113): peroxisomal biogenesis factor 19 [K13337]
* Pmp70 (105622108): ATP-binding cassette sub-family D member 3 [K05677; EC 7.6.2.4]
* Pex1 (105621664): LOW QUALITY PROTEIN: cell division control protein 48 homolog D [K13338; EC 3.6.4.-]
* Pex6 (105620477): peroxisome assembly factor 2 [K13339; EC 3.6.4.-]
* Pex5 (105622860): peroxisomal targeting signal 1 receptor [K13342]
* Pex13 (105624464): peroxisomal membrane protein PEX13 [K13344]
* Pex12 (105617646): peroxisome assembly protein 12 [K13345]
* Pex10 (105626424): peroxisome biogenesis factor 10 [K13346; EC 2.3.2.27]
* Pex2 (105619922): peroxisome biogenesis factor 2 [K06664; EC 2.3.2.27, 2.3.2.36]
* 105619238: peroxisomal membrane protein 2 [K13347]
* 105617076: mpv17-like protein 2 [K13348]
* 105620012: mpv17-like protein [K13348]
* 105618613: mpv17-like protein 2 [K13348]
* 105620213: PXMP2/4 family protein 4 [K13349]
* Pex11ab (105624953): peroxisomal membrane protein 11B [K13352]
* Pex11c (105626487): peroxisomal membrane protein 11C [K13353]
* PMP34 (105620297): peroxisomal membrane protein PMP34 [K13354]
* Hacl (105626893): 2-hydroxyacyl-CoA lyase 1 [K12261; EC 4.1.2.63]
* Amacr (105627673): alpha-methylacyl-CoA racemase [K01796; EC 5.1.99.4]
* 105624404: phytanoyl-CoA dioxygenase, peroxisomal-like [K00477; EC 1.14.11.18]
* Phyhd1 (105624165): phytanoyl-CoA dioxygenase-like [K00477; EC 1.14.11.18]
* 105620509: phytanoyl-CoA dioxygenase, peroxisomal-like [K00477; EC 1.14.11.18]
* 105620609: probable peroxisomal acyl-coenzyme A oxidase 1 [K00232; EC 1.3.3.6]
* Acox3 (105624675): peroxisomal acyl-coenzyme A oxidase 3 [K00232; EC 1.3.3.6]
* Mfe2 (105621202): peroxisomal multifunctional enzyme type 2 [K12405; EC 1.1.1.-, 4.2.1.107, 4.2.1.119]
* ScpX (105618569): non-specific lipid-transfer protein [K08764; EC 2.3.1.176]
* 105626407: delta(3,5)-Delta(2,4)-dienoyl-CoA isomerase, mitochondrial [K12663; EC 5.3.3.21]
* ABCD (105622606): ATP-binding cassette sub-family D member 1 [K05676; EC 7.6.2.4]
* 105626086: long-chain-fatty-acid--CoA ligase 5 [K01897; EC 6.2.1.3]
* Acsl (105618276): long-chain-fatty-acid--CoA ligase 4 [K01897; EC 6.2.1.3]
* 105619839: enoyl-CoA delta isomerase 2, mitochondrial [K13239; EC 5.3.3.8]
* 105622887: nucleoside diphosphate-linked moiety X motif 19, mitochondrial-like [K13355; EC 3.6.1.77]
* 105619793: carnitine O-acetyltransferase [K00624; EC 2.3.1.7]
* 105622403: malonyl-CoA decarboxylase, mitochondrial-like [K01578; EC 4.1.1.9]
* Dhap-at (105617458): dihydroxyacetone phosphate acyltransferase [K00649; EC 2.3.1.42]
* Agps (105617550): alkyldihydroxyacetonephosphate synthase [K00803; EC 2.5.1.26]
* 105619025: putative fatty acyl-CoA reductase CG5065 [K13356; EC 1.2.1.84]
* 105620046: fatty acyl-CoA reductase 1-like [K13356; EC 1.2.1.84]
* 105620102: putative fatty acyl-CoA reductase CG5065 [K13356; EC 1.2.1.84]
* 105620104: LOW QUALITY PROTEIN: putative fatty acyl-CoA reductase CG5065 [K13356; EC 1.2.1.84]
* 105620105: putative fatty acyl-CoA reductase CG8306 [K13356; EC 1.2.1.84]
* 105620106: putative fatty acyl-CoA reductase CG5065 [K13356; EC 1.2.1.84]
* 105622777: putative fatty acyl-CoA reductase CG5065 [K13356; EC 1.2.1.84]
* 105623519: fatty acyl-CoA reductase 1-like [K13356; EC 1.2.1.84]
* 105623520: fatty acyl-CoA reductase 1-like [K13356; EC 1.2.1.84]
* 105623521: LOW QUALITY PROTEIN: putative fatty acyl-CoA reductase CG5065 [K13356; EC 1.2.1.84]
* 105625614: fatty acyl-CoA reductase 2-like [K13356; EC 1.2.1.84]
* 105627410: LOW QUALITY PROTEIN: putative fatty acyl-CoA reductase CG5065 [K13356; EC 1.2.1.84]
* 105620157: putative fatty acyl-CoA reductase CG5065 [K13356; EC 1.2.1.84]
* 105624314: mevalonate kinase-like [K00869; EC 2.7.1.36]
* 105619134: mevalonate kinase-like [K00869; EC 2.7.1.36]
* Pmvk (105626749): phosphomevalonate kinase [K13273; EC 2.7.4.2]
* Daao2 (105618099): D-aspartate oxidase [K00273; EC 1.4.3.3]
* Daao1 (105625696): D-aspartate oxidase [K00272; EC 1.4.3.1]
* Idh (105625251): isocitrate dehydrogenase [NADP] cytoplasmic [K00031; EC 1.1.1.42]
* Hmgcl (105621094): hydroxymethylglutaryl-CoA lyase, mitochondrial [K01640; EC 4.1.3.4]
* Hao (105620683): LOW QUALITY PROTEIN: hydroxyacid oxidase 1 [K11517; EC 1.1.3.15]
* Cat (105627239): catalase [K03781; EC 1.11.1.6]
* Prx5 (105627772): peroxiredoxin-5, mitochondrial [K11187; EC 1.11.1.24]
* 105617755: superoxide dismutase [Cu-Zn], chloroplastic-like [K04565; EC 1.15.1.1]
* 105617756: superoxide dismutase [Cu-Zn]-like [K04565; EC 1.15.1.1]
* Sod1 (105621918): superoxide dismutase [Cu-Zn] [K04565; EC 1.15.1.1]
* Sod2 (105625059): superoxide dismutase [Mn], mitochondrial [K04564; EC 1.15.1.1]
* Prx2 (105621996): peroxiredoxin 1 [K13279; EC 1.11.1.24]
* ry (105624849): xanthine dehydrogenase [K00106; EC 1.17.1.4, 1.17.3.2]
* 105621442: xanthine dehydrogenase/oxidase-like [K00106; EC 1.17.1.4, 1.17.3.2]
* 105621443: xanthine dehydrogenase-like [K00106; EC 1.17.1.4, 1.17.3.2]
* 105621444: xanthine dehydrogenase-like [K00106; EC 1.17.1.4, 1.17.3.2]
* DHRS4 (105620169): dehydrogenase/reductase SDR family member 4 [K11147; EC 1.1.-.-]
